One subsystem of EMBL GEMs Faecalibaculum rodentium Alo17, a genome-scale metabolic model of Faecalibaculum rodentium Alo17: 18 reactions and 16 genes.
The model file names no subsystems; reactions are grouped by the subsystem or pathway that their identifiers have in BiGG, VMH, KEGG or MetaCyc, so a group may be only a fragment of its pathway.

1. Cystathionine b-lyase, EC 4.4.1.8
   L-Cystathionine + H2O -> L-Homocysteine + Ammonium + Pyruvate  (cytosol)
   Genes: aalo17_RS02670 [WP_067555259_1] or aalo17_RS05435 [WP_067560127_1]

2. Homocysteine S-methyltransferase, EC 2.1.1.10
   S-Adenosyl-L-methionine + L-Homocysteine -> S-Adenosyl-L-homocysteine + H+ + L-Methionine  (cytosol)
   Genes: WP_067557666.1

3. S-adenosylhomocysteine nucleosidase, EC 3.2.2.9
   S-Adenosyl-L-homocysteine + H2O -> Adenine + S-Ribosyl-L-homocysteine  (cytosol)
   Genes: aalo17_RS10950 [WP_067559457_1]

4. S-ribosylhomocysteine cleavage enzyme, EC 4.4.1.21
   S-Ribosyl-L-homocysteine -> 4,5-dihydroxy-2,3-pentanedione + L-Homocysteine  (cytosol)
   Genes: aalo17_RS09630 [WP_067558765_1]

5. 4,5-dihydroxy-2,3-pentanedione cyclization (spontaneous)
   4,5-dihydroxy-2,3-pentanedione -> (2R,4S)-2-methyl-2,4-dihydroxydihydrofuran-3-one  (cytosol)
   Genes: none (spontaneous)

6. (2R,4S)-2-methyl-2,3,3,4-tetrahydroxytetrahydrofuran synthesis (spontaneous)
   H2O + (2R,4S)-2-methyl-2,4-dihydroxydihydrofuran-3-one -> (2R,4S)-2-methyl-2,3,3,4-tetrahydroxytetrahydrofuran  (cytosol)
   Genes: none (spontaneous)

7. Methionine synthase, EC 2.1.1.13
   5-Methyltetrahydrofolate + L-Homocysteine -> H+ + L-Methionine + 5,6,7,8-Tetrahydrofolate  (cytosol)
   Genes: aalo17_RS07460 [WP_067557669_1] or aalo17_RS02315 [WP_067560053_1] or aalo17_RS07455 [WP_082743313_1]

8. Methionine adenosyltransferase, EC 2.5.1.6
   ATP + H2O + L-Methionine -> S-Adenosyl-L-methionine + Phosphate + Diphosphate  (cytosol)
   Genes: metK [WP_067555523_1]

9. Cytosine 5 methyltransferase, EC 2.1.1.37
   S-Adenosyl-L-methionine + Cytosine <-> S-Adenosyl-L-homocysteine + H+ + 5-Methylcytosine  (cytosol)

10. Methionine g lyase, EC 4.4.1.11
   H2O + L-Methionine -> 2-Oxobutanoate + Ammonium + Methanethiol  (cytosol)
   Genes: aalo17_RS08000 [WP_067557952_1]

11. Methionine oxidation (spontaneous)
   Hydrogen peroxide + L-Methionine -> H2O + L-Methionine Sulfoxide  (cytosol)
   Genes: none (spontaneous)

12. L-methionine-S-oxide reductase, EC 1.8.4.14
   L-Methionine Sulfoxide + Reduced thioredoxin -> H2O + L-Methionine + Oxidized thioredoxin  (cytosol)
   Genes: msrB [WP_067554001_1] or msrA [WP_067556710_1] or (msrA [WP_067556710_1] and WP_082743144.1) or (msrA [WP_067556710_1] and WP_082743244.1)

13. Methionine oxidation 2 (spontaneous)
   Hydrogen peroxide + L-Methionine -> H2O + L-methionine-R-sulfoxide  (cytosol)
   Genes: none (spontaneous)

14. L-methionine-R-sulfoxide reductase, EC 1.8.4.14
   L-methionine-R-sulfoxide + Reduced thioredoxin -> H2O + L-Methionine + Oxidized thioredoxin  (cytosol)
   Genes: msrB [WP_067554001_1]

15. Homoserine O trans acetylase, EC 2.3.1.31
   Acetyl-CoA + L-Homoserine <-> Coenzyme A + O Acetyl L homoserine  (cytosol)
   Genes: metA [WP_067554322_1] or aalo17_RS05435 [WP_067560127_1]

16. O acetylhomoserine  thiol  lyase, EC 2.5.1.49
   Hydrogen sulfide + O Acetyl L homoserine -> Acetate + H+ + L-Homocysteine  (cytosol)
   Genes: aalo17_RS00900 [WP_067560028_1] or aalo17_RS05435 [WP_067560127_1]

17. Homoserine O-succinyltransferase, EC 2.3.1.46
   L-Homoserine + Succinyl-CoA -> Coenzyme A + O-Succinyl-L-homoserine  (cytosol)
   Genes: metA [WP_067554322_1]

18. O-succinylhomoserine lyase (H2S), EC 2.5.1.48
   Hydrogen sulfide + O-Succinyl-L-homoserine -> H+ + L-Homocysteine + Succinate  (cytosol)
   Genes: aalo17_RS05435 [WP_067560127_1]

Genes: aalo17_RS10950, aalo17_RS00900, aalo17_RS05435, aalo17_RS02670, WP_067557666.1, metA, metK, aalo17_RS08000, aalo17_RS07460, aalo17_RS02315, aalo17_RS07455, msrB, msrA, WP_082743144.1, WP_082743244.1, aalo17_RS09630

Subsystem: Methionine Metabolism